Gut microbiome atlas model msp_0326: Histidine metabolism
Organism: unclassified Alistipes (metagenomic species pangenome msp_0326)
13 reactions.
The model file names no subsystems; reactions are grouped by the subsystem or pathway that their identifiers have in BiGG, VMH, KEGG or MetaCyc, so a group may be only a fragment of its pathway.

- ATP + PRPP → PPi + Phosphoribosyl-ATP in the cytosol. 1-(5-Phospho-D-ribosyl)-ATP:pyrophosphate phosphoribosyl-transferase (EC 2.4.2.17), no gene assigned.
- H2O + Phosphoribosyl-ATP → PPi + Phosphoribosyl-AMP in the cytosol. Phosphoribosyl-ATP pyrophosphohydrolase (EC 3.6.1.31), no gene assigned.
- H2O + Phosphoribosyl-AMP ⇌ phosphoribosylformiminoaicar-phosphate in the cytosol. 1-(5-phospho-D-ribosyl)-AMP 1,6-hydrolase (EC 3.5.4.19), no gene assigned.
- phosphoribosylformiminoaicar-phosphate ⇌ phosphoribulosylformimino-AICAR-phosphate in the cytosol. N-(5'-Phospho-D-ribosylformimino)-5-amino-1- (EC 5.3.1.16), no gene assigned.
- L-Glutamine + phosphoribulosylformimino-AICAR-phosphate → L-Glutamate + H+ + D-erythro-imidazol-glycerol-phosphate + AICAR in the cytosol. Imidazole-glycerol-3-phosphate synthase (EC 2.4.2.-, 4.1.3.-, 4.3.2.10), no gene assigned.
- 2-Oxoglutarate + L-histidinol-phosphate ⇌ L-Glutamate + imidazole acetol-phosphate in the cytosol. 5-Amino-2-oxopentanoate:2-oxoglutarate aminotransferase (EC 2.6.1.9), no gene assigned.
- H2O + 4-Imidazolone-5-propanoate → N-Formimino-L-glutamate in the cytosol. 4-imidazolone-5-propanoate amidohydrolase (EC 3.5.2.7), no gene assigned.
- 4-Imidazolone-5-propanoate → H2O + Urocanate in the cytosol. 4,5-Dihydro-4-oxo-5-imidazolepropanoate hydro-lyase (EC 4.2.1.49), no gene assigned.
- L-Histidine ⇌ NH3 + Urocanate in the cytosol. L-Histidine ammonia-lyase (EC 4.3.1.3), no gene assigned.
- H2O + NAD + Imidazole acetaldehyde → NADH + 2 H+ + 4-Imidazoleacetate in the cytosol. Imidazole acetaldehyde:NAD+ oxidoreductase (EC 1.2.1.3), no gene assigned.
- ATP + beta-Alanine + L-Histidine → PPi + AMP + Carnosine in the cytosol. L-Histidine:beta-alanine ligase (AMP-forming) (EC 6.3.2.11), no gene assigned.
- H2O + Carnosine ⇌ beta-Alanine + L-Histidine in the cytosol. Nalpha-(beta-alanyl)-L-histidine hydrolase (EC 3.4.13.3, 3.4.13.20), no gene assigned.
- ATP + beta-Alanine + 1-Methylhistidine → PPi + AMP + Anserine in the cytosol. N(pai)-Methyl-L-histidine:beta-alanine ligase (AMP-forming) (EC 3.4.13.20, 6.3.2.11), no gene assigned.